Clusters of the STRING functional association network
Organism: Cicer arietinum

Mixed, incl. MIT domain, and Protein kinase: LOC101504340, LOC101506524, LOC101493677, LOC101500599, CDPK1
Response to carbon dioxide, and Sister chromatid cohesion protein Pds5: LOC101499721, LOC101501282, LOC101512470, LOC101488585, LOC101508021, LOC101495217
Mixed, incl. Tyrosine kinase, catalytic domain, and Tyrosine-protein kinase, catalytic domain: LOC101488722, LOC101499479, LOC101494806, LOC101507521, LOC101499732, LOC101494769, LOC101499576
Mixed, incl. Epidermal growth factor-like domain., and Glyco_18: LOC101494243, LOC101493603, LOC101507916, LOC101488320, LOC101515567, LOC101493962, LOC101506328, LOC101489969, LOC101500690, LOC101511483, LOC101499633, LOC101513751, LOC101509957, LOC101493523, LOC101498366
PAN-like domain, and S-receptor-like serine/threonine-protein kinase: LOC101494243, LOC101493603, LOC101507916, LOC101488320, LOC101489969, LOC101511483, LOC101499633, LOC101513751, LOC101509957, LOC101493523
PAN-like domain, and Rust resistance kinase Lr10: LOC101494243, LOC101493603, LOC101511483, LOC101513751, LOC101493523
EGF-like domain, and LEAF RUST 10 DISEASE-RESISTANCE LOCUS RECEPTOR-LIKE PROTEIN KINASE-like 1.1/1.2/1.3/1.4/1.5: LOC101507916, LOC101488320, LOC101489969, LOC101499633, LOC101509957
Mixed, incl. ApaG domain, and Calcium-dependent protein kinase activity: LOC101512514, LOC101505577, LOC101500370, LOC101507450, LOC101493887
Plant hormone signal transduction, and Response regulator B-type, plant: LOC101509430, LOC101501729, LOC101507223, LOC101492800, LOC101498795, LOC101506238, LOC101491808, LOC101507657, LOC101505499, LOC101512895, LOC101502712, LOC101491940, LOC101490892, LOC101506390, LOC101494254, LOC101497513, LOC101490808, LOC101513696, LOC101510474, LOC101505121, LOC101500109, LOC101493746, LOC101507599, LOC101490392, LOC101514696, LOC101489964, LOC101488437, LOC101509851, LOC101506648, LOC101494601, LOC101510725, LOC101489210, LOC101489533, LOC101489443, LOC101503872, LOC101507001, LOC101501417, LOC101510188, LOC101500472, LOC101489143, LOC101497012, LOC101511724, LOC101513441, LOC101506371, LOC101491733, LOC101505626, LOC101500611, LOC101512487, LOC101507485, LOC101504365, LOC101490112, LOC101495649, LOC101505449, LOC101506867, LOC101504566, LOC101512129, LOC101488329, LOC101512238
Plant hormone signal transduction: LOC101509430, LOC101501729, LOC101507223, LOC101492800, LOC101506238, LOC101491808, LOC101507657, LOC101505499, LOC101512895, LOC101502712, LOC101491940, LOC101490892, LOC101506390, LOC101494254, LOC101497513, LOC101513696, LOC101510474, LOC101505121, LOC101500109, LOC101493746, LOC101507599, LOC101490392, LOC101514696, LOC101489964, LOC101488437, LOC101509851, LOC101506648, LOC101494601, LOC101510725, LOC101489210, LOC101489533, LOC101489443, LOC101503872, LOC101507001, LOC101501417, LOC101510188, LOC101500472, LOC101489143, LOC101511724, LOC101513441, LOC101506371, LOC101491733, LOC101505626, LOC101500611, LOC101512487, LOC101507485, LOC101504365, LOC101505449, LOC101506867, LOC101504566, LOC101512129, LOC101488329, LOC101512238
Plant hormone signal transduction: LOC101509430, LOC101501729, LOC101507223, LOC101492800, LOC101506238, LOC101507657, LOC101505499, LOC101512895, LOC101502712, LOC101490892, LOC101506390, LOC101494254, LOC101497513, LOC101513696, LOC101510474, LOC101505121, LOC101500109, LOC101507599, LOC101490392, LOC101514696, LOC101488437, LOC101509851, LOC101506648, LOC101494601, LOC101510725, LOC101489210, LOC101489533, LOC101489443, LOC101503872, LOC101507001, LOC101501417, LOC101510188, LOC101500472, LOC101489143, LOC101511724, LOC101513441, LOC101506371, LOC101491733, LOC101505626, LOC101500611, LOC101512487, LOC101507485, LOC101504365, LOC101506867, LOC101504566, LOC101512129, LOC101488329, LOC101512238
Plant hormone signal transduction: LOC101509430, LOC101501729, LOC101507223, LOC101492800, LOC101507657, LOC101505499, LOC101512895, LOC101502712, LOC101490892, LOC101506390, LOC101497513, LOC101513696, LOC101510474, LOC101505121, LOC101500109, LOC101507599, LOC101490392, LOC101514696, LOC101488437, LOC101509851, LOC101494601, LOC101510725, LOC101489210, LOC101489533, LOC101489443, LOC101503872, LOC101507001, LOC101501417, LOC101510188, LOC101500472, LOC101489143, LOC101511724, LOC101506371, LOC101491733, LOC101505626, LOC101500611, LOC101512487, LOC101504365, LOC101506867, LOC101504566, LOC101512129, LOC101488329, LOC101512238
Mixed, incl. PPM-type phosphatase, divalent cation binding, and Plant bZIP transcription factors: LOC101505499, LOC101502712, LOC101506390, LOC101497513, LOC101513696, LOC101505121, LOC101507599, LOC101490392, LOC101514696, LOC101488437, LOC101494601, LOC101510725, LOC101489443, LOC101503872, LOC101501417, LOC101500472, LOC101506371, LOC101491733, LOC101505626, LOC101500611, LOC101512487, LOC101504365, LOC101506867, LOC101512129, LOC101488329
PPM-type phosphatase, divalent cation binding, and Polyketide cyclase/dehydrase: LOC101502712, LOC101505121, LOC101490392, LOC101488437, LOC101489443, LOC101501417, LOC101500611, LOC101512487, LOC101504365, LOC101506867, LOC101512129, LOC101488329
Polyketide cyclase / dehydrase and lipid transport, and PPM-type phosphatase, divalent cation binding: LOC101489443, LOC101500611, LOC101512487, LOC101506867, LOC101512129, LOC101488329
Mixed, incl. GH3 family, and Plant bZIP transcription factors: LOC101505499, LOC101497513, LOC101510725, LOC101503872, LOC101500472, LOC101506371, LOC101491733
GH3 family, and Response regulator B-type, plant: LOC101509430, LOC101501729, LOC101492800, LOC101507657, LOC101510474, LOC101500109, LOC101509851, LOC101489210, LOC101507001, LOC101510188, LOC101489143, LOC101511724, LOC101504566, LOC101512238
Response regulator B-type, plant, and GH3 family: LOC101501729, LOC101500109, LOC101509851, LOC101489210, LOC101507001, LOC101512238
Brassinosteroid mediated signaling pathway: LOC101506449, LOC101508483, LOC101502060, LOC101495947, LOC101506275, LOC101508002, LOC101501455, LOC101500738, LOC101490493, LOC101510160, LOC101491149, LOC101496225, LOC101504639, LOC101511919, LOC101505643, LOC101502771, LOC101495688, LOC101491101
Serine/threonine-protein kinase BSK, and Detection of hormone stimulus: LOC101506449, LOC101495947, LOC101501455, LOC101490493, LOC101491149, LOC101496225, LOC101511919, LOC101505643, LOC101502771, LOC101495688
BKI1/Probable membrane-associated kinase regulator 1/3/4, and Serine/threonine-protein kinase BSK: LOC101495947, LOC101490493, LOC101491149, LOC101496225, LOC101511919
BZR family, and Glycogen synthase kinase 3, catalytic domain: LOC101508483, LOC101502060, LOC101510160, LOC101504639, LOC101491101
Mixed, incl. Extension to Ser/Thr-type protein kinases, and Mo25-like: LOC101496357, LOC101511160, LOC101488664, LOC101499625, LOC101510768, LOC101492739, LOC101494988, LOC101505861, LOC101503845, LOC101505219, LOC101505548, LOC101499698, LOC101505476, LOC101488936, LOC101493608, LOC101491565, LOC101510777, LOC101504728
Mo25-like, and Extension to Ser/Thr-type protein kinases: LOC101496357, LOC101499625, LOC101510768, LOC101505861, LOC101505219, LOC101505548, LOC101505476, LOC101488936, LOC101493608, LOC101491565, LOC101510777, LOC101504728
Signaling by Hippo, and Protein kinase, C-terminal: LOC101505861, LOC101505219, LOC101505548, LOC101488936, LOC101493608, LOC101504728
Autophagy: LOC101511790, LOC101513636, LOC101495936, LOC101515293, LOC101509262, LOC101502836, LOC101510570, LOC101504046, LOC101498924, LOC101490901, LOC101493189, LOC101503055, LOC101500450, LOC101499902, LOC101504079, LOC101498514, LOC101499282, LOC101513817, LOC101496989, LOC101502901, LOC101495374, LOC101513841, LOC101515053, LOC101498673, LOC101505935, LOC101504750, LOC101499008, LOC101489812, LOC101490135, LOC101488944, LOC101506830, LOC101514766, LOC101504145, LOC101497607, LOC101503502, LOC101509182, LOC101501594, LOC101494064, LOC101503977, LOC101514864, LOC101508906, LOC105852905, LOC101504386, LOC101489826, LOC101499541, LOC101513270, LOC101512181, LOC101498187, LOC101498211, map
Autophagy - other, and Next to BRCA1, central domain: LOC101511790, LOC101495936, LOC101515293, LOC101502836, LOC101504046, LOC101498924, LOC101490901, LOC101493189, LOC101500450, LOC101499902, LOC101504079, LOC101498514, LOC101499282, LOC101513817, LOC101496989, LOC101502901, LOC101495374, LOC101513841, LOC101515053, LOC101498673, LOC101505935, LOC101504750, LOC101499008, LOC101489812, LOC101490135, LOC101488944, LOC101506830, LOC101514766, LOC101504145, LOC101497607, LOC101503502, LOC101509182, LOC101501594, LOC101494064, LOC101503977, LOC101514864, LOC101508906, LOC105852905, LOC101504386, LOC101489826, LOC101499541, LOC101513270, LOC101498187, LOC101498211, map
Autophagy - other, and Next to BRCA1, central domain: LOC101511790, LOC101495936, LOC101515293, LOC101502836, LOC101504046, LOC101493189, LOC101500450, LOC101504079, LOC101498514, LOC101499282, LOC101513817, LOC101496989, LOC101495374, LOC101513841, LOC101515053, LOC101498673, LOC101505935, LOC101504750, LOC101499008, LOC101489812, LOC101490135, LOC101488944, LOC101506830, LOC101514766, LOC101504145, LOC101497607, LOC101503502, LOC101509182, LOC101501594, LOC101494064, LOC101503977, LOC101514864, LOC101508906, LOC105852905, LOC101504386, LOC101489826, LOC101499541, LOC101498187, LOC101498211, map
Autophagy - other, and Next to BRCA1, central domain: LOC101495936, LOC101515293, LOC101502836, LOC101504046, LOC101493189, LOC101500450, LOC101498514, LOC101513817, LOC101496989, LOC101513841, LOC101498673, LOC101505935, LOC101504750, LOC101489812, LOC101490135, LOC101488944, LOC101506830, LOC101514766, LOC101504145, LOC101497607, LOC101503502, LOC101501594, LOC101494064, LOC101503977, LOC101508906, LOC105852905, LOC101504386, LOC101489826, LOC101498187, LOC101498211
Autophagy - other, and Serine/threonine-protein kinase Atg1-like: LOC101495936, LOC101515293, LOC101504046, LOC101500450, LOC101513817, LOC101496989, LOC101513841, LOC101498673, LOC101505935, LOC101504750, LOC101489812, LOC101490135, LOC101488944, LOC101506830, LOC101514766, LOC101497607, LOC101501594, LOC105852905, LOC101504386, LOC101498211
Autophagy, and Autophagy protein 16 (ATG16): LOC101515293, LOC101504046, LOC101500450, LOC101513841, LOC101498673, LOC101505935, LOC101506830, LOC101497607, LOC101501594, LOC105852905, LOC101504386, LOC101498211
Autophagy protein 16 (ATG16), and Ubiquitin-like-conjugating enzyme Atg3/Atg10: LOC101515293, LOC101500450, LOC101506830, LOC101497607, LOC101498211
Phosphatidylinositol 3-kinase complex, class III, type I: LOC101495936, LOC101513817, LOC101489812, LOC101488944, LOC101514766
Lipoprotein, and Next to BRCA1, central domain: LOC101493189, LOC101498514, LOC101494064, LOC101503977, LOC101489826, LOC101498187
TOR complex, and Reticulophagy: LOC101511790, LOC101495374, LOC101515053, LOC101509182, LOC101514864, LOC101499541
Mixed, incl. Energy dependent regulation of mTOR by LKB1-AMPK, and HAD hydrolase, subfamily IA: LOC101509436, LOC101511794, LOC101503775, LOC101497879, LOC101502791, LOC101507960, LOC101509122, LOC101507636, LOC101497668, LOC101507343, LOC101497339, LOC101509568, LOC101501243, LOC101509890, LOC101489487, LOC101493164, LOC101504451, LOC101512920, LOC101501891, LOC101510050, LOC101492217, LOC101503963, LOC101504614, LOC101509095, LOC101502152, LOC101488889, LOC101510174, LOC101506115, LOC101490970, LOC101497988, LOC101505832, LOC101511834, LOC101497830, LOC101507684, LOC101514251, LOC101512518, LOC101506657, LOC101488481, LOC101495625, LOC101505658, LOC101501700, LOC101498445, LOC101513526, LOC113783902, LOC101514015, LOC101490877
Mixed, incl. Energy dependent regulation of mTOR by LKB1-AMPK, and HAD-superfamily hydrolase, subfamily IA, REG-2-like: LOC101509436, LOC101511794, LOC101497879, LOC101502791, LOC101507960, LOC101509122, LOC101507636, LOC101497668, LOC101507343, LOC101497339, LOC101509568, LOC101501243, LOC101509890, LOC101489487, LOC101493164, LOC101504451, LOC101512920, LOC101501891, LOC101510050, LOC101492217, LOC101503963, LOC101504614, LOC101509095, LOC101502152, LOC101488889, LOC101510174, LOC101506115, LOC101497988, LOC101505832, LOC101511834, LOC101514251, LOC101506657, LOC101488481, LOC101495625, LOC101505658, LOC101501700, LOC101498445, LOC101513526, LOC113783902, LOC101514015, LOC101490877
Energy dependent regulation of mTOR by LKB1-AMPK, and Glutamine amidotransferase domain containing protein ChyE-like: LOC101511794, LOC101497879, LOC101502791, LOC101509122, LOC101497668, LOC101507343, LOC101497339, LOC101509568, LOC101501243, LOC101509890, LOC101489487, LOC101493164, LOC101504451, LOC101501891, LOC101510050, LOC101492217, LOC101503963, LOC101504614, LOC101509095, LOC101488889, LOC101510174, LOC101506115, LOC101497988, LOC101505832, LOC101511834, LOC101514251, LOC101495625, LOC101505658, LOC101501700, LOC101498445, LOC101513526, LOC113783902, LOC101514015, LOC101490877
Energy dependent regulation of mTOR by LKB1-AMPK, and Kinase associated domain 1: LOC101511794, LOC101502791, LOC101509122, LOC101497668, LOC101497339, LOC101489487, LOC101493164, LOC101501891, LOC101492217, LOC101504614, LOC101497988, LOC101514251, LOC101495625, LOC101505658, LOC101498445, LOC101513526, LOC113783902, LOC101514015, LOC101490877
AMP-activated protein kinase, glycogen-binding domain, and Cellular response to glucose starvation: LOC101511794, LOC101509122, LOC101489487, LOC101493164, LOC101492217, LOC101504614, LOC101514251, LOC101495625, LOC101505658, LOC101498445, LOC101513526, LOC101514015, LOC101490877
